L-proline degradation into L-glutamate in Nitrincola tibetensis

Class: Amino-acid degradation. Proteins placed by automatic annotation (unreviewed entries).

Sub-pathway: L-glutamate from L-proline
Step 2 of 2: L-glutamate gamma-semialdehyde dehydrogenase (EC 1.2.1.88); proline dehydrogenase (EC 1.5.5.2). Genes: DN062_13170 (A0A364NJS3)
  L-glutamate 5-semialdehyde + NAD(+) + H2O = L-glutamate + NADH + 2 H(+) [RHEA:30235]
  L-proline + a quinone = (S)-1-pyrroline-5-carboxylate + a quinol + H(+) [RHEA:23784]
